Dimethylallyl diphosphate biosynthesis in Blautia luti

Class: Isoprenoid biosynthesis. Proteins placed by automatic annotation (unreviewed entries).

Sub-pathway: dimethylallyl diphosphate from (2E)-4-hydroxy-3-methylbutenyl diphosphate
Step 1 of 1: 4-hydroxy-3-methylbut-2-enyl diphosphate reductase (EC 1.17.7.4). Genes: ispH (RSSSTS7063_02616, A0A564VLZ7)
  dimethylallyl diphosphate + 2 oxidized [2Fe-2S]-[ferredoxin] + H2O = (2E)-4-hydroxy-3-methylbut-2-enyl diphosphate + 2 reduced [2Fe-2S]-[ferredoxin] + 2 H(+) [RHEA:24825]
  isopentenyl diphosphate + 2 oxidized [2Fe-2S]-[ferredoxin] + H2O = (2E)-4-hydroxy-3-methylbut-2-enyl diphosphate + 2 reduced [2Fe-2S]-[ferredoxin] + 2 H(+) [RHEA:24488]
